One subsystem of Minicystis-rosea (paromita98/RECONSTRUCTION-OF-GENOME-SCALE-METABOLIC-MODEL), a genome-scale metabolic model of Minicystis rosea: 19 reactions and 5 genes.

- Ribose 1-phosphate <=> ribose-5-phosphate in the cytosol. D-Ribose 1,5-phosphomutase (EC 5.4.2.2, 2.7.5.1), encoded by NZ_CP016211_1_10477522_10476173 or NZ_CP016211_1_7344717_7343209.
- beta-D-Glucose + ATP => H+ + ADP + beta-D-Glucose 6-phosphate in the cytosol. ATP:beta-D-glucose 6-phosphotransferase (EC 2.7.1.1, 2.7.1.2), no gene assigned.
- D-glucose-6-phosphate <=> beta-D-Glucose 6-phosphate in the cytosol. alpha-D-Glucose 6-phosphate ketol-isomerase (EC 5.3.1.9), encoded by NZ_CP016211_1_420588_422153.
- beta-D-Glucose 6-phosphate <=> D-fructose-6-phosphate in the cytosol. beta-D-Glucose 6-phosphate ketol-isomerase (EC 5.3.1.9), encoded by NZ_CP016211_1_420588_422153.
- D-glucose-6-phosphate <=> D-fructose-6-phosphate in the cytosol. D-glucose-6-phosphate aldose-ketose-isomerase (EC 5.3.1.9), encoded by NZ_CP016211_1_420588_422153.
- Glucose-1-phosphate <=> beta-D-Glucose 6-phosphate in the cytosol. alpha-D-glucose 1,6-phosphomutase (EC 5.4.2.2, 2.7.5.1), encoded by NZ_CP016211_1_10477522_10476173 or NZ_CP016211_1_7344717_7343209.
- alpha-D-Hexose 1-phosphate <=> alpha-D-Hexose 6-phosphate in the cytosol. alpha-D-Hexose 1-phosphate 1,6-phosphomutase (EC 5.4.2.2, 2.7.5.1), encoded by NZ_CP016211_1_10477522_10476173 or NZ_CP016211_1_7344717_7343209.
- Phosphate + Starch => Glucose-1-phosphate + Amylose in the cytosol. 1,4-alpha-D-Glucan:orthophosphate alpha-D-glucosyltransferase (EC 2.4.1.1), encoded by NZ_CP016211_1_1994292_1996709.
- Glucose-1-phosphate <=> D-glucose-6-phosphate in the cytosol. alpha-D-Glucose 1-phosphate 1,6-phosphomutase (EC 5.4.2.2, 2.7.5.1), encoded by NZ_CP016211_1_10477522_10476173 or NZ_CP016211_1_7344717_7343209.
- Phosphate + branching glycogen <=> Glucose-1-phosphate + glycogen(n-1)branch in the cytosol. glycogen phosphorylase (EC 2.4.1.1), encoded by NZ_CP016211_1_1994292_1996709.
- Maltose + Amylotriose <=> D-Glucose + Maltotetraose in the cytosol. Amylomaltase (maltotriose) (EC 2.4.1.25, 2.4.1.3), encoded by NZ_CP016211_1_2639458_2640948.
- D-Glucose + ATP => H+ + ADP + D-glucose-6-phosphate in the cytosol. ATP:D-glucose 6-phosphotransferase (EC 2.7.1.1, 2.7.1.2), no gene assigned.
- Maltose + Maltotetraose <=> D-Glucose + Maltopentaose in the cytosol. Amylomaltase (maltotetraose) (EC 2.4.1.25, 2.4.1.3), encoded by NZ_CP016211_1_2639458_2640948.
- Maltose + Maltopentaose <=> D-Glucose + Maltohexaose in the cytosol. Amylomaltase (maltopentaose) (EC 2.4.1.25, 2.4.1.3), encoded by NZ_CP016211_1_2639458_2640948.
- Maltose + Maltohexaose <=> D-Glucose + Maltoheptaose in the cytosol. Amylomaltase (maltohexaose) (EC 2.4.1.25, 2.4.1.3), encoded by NZ_CP016211_1_2639458_2640948.
- Ribose 1-phosphate <=> alpha-D-Ribose 5-phosphate in the cytosol. D-Ribose 1,5-phosphomutase (EC 5.4.2.2, 2.7.5.1), encoded by NZ_CP016211_1_10477522_10476173 or NZ_CP016211_1_7344717_7343209.
- ATP + ALPHA-D-GLUCOSE => H+ + ADP + 6-O-phosphonato-alpha-D-glucopyranose in the cytosol. ATP:alpha-D-glucose 6-phosphotransferase (EC 2.7.1.1, 2.7.1.2), no gene assigned.
- 6-O-phosphonato-alpha-D-glucopyranose <=> 6-O-phosphonato-beta-D-fructofuranose in the cytosol. alpha-D-Glucose 6-phosphate ketol-isomerase (EC 5.3.1.9), encoded by NZ_CP016211_1_420588_422153.
- Phosphate + Dextrin => Glucose-1-phosphate + Amylose in the cytosol. R06185 (EC 2.4.1.1), encoded by NZ_CP016211_1_1994292_1996709.

Genes: NZ_CP016211_1_420588_422153, NZ_CP016211_1_10477522_10476173, NZ_CP016211_1_7344717_7343209, NZ_CP016211_1_1994292_1996709, NZ_CP016211_1_2639458_2640948

Subsystem: sucrose biosynthesis II